One subsystem of EMBL GEMs Azorhizobium caulinodans ORS 571, a genome-scale metabolic model of Azorhizobium caulinodans ORS 571: 31 reactions and 28 genes.
The model file names no subsystems; reactions are grouped by the subsystem or pathway that their identifiers have in BiGG, VMH, KEGG or MetaCyc, so a group may be only a fragment of its pathway.

reaction | equation | compartment | EC | gene rule | PMID
D-alanine-D-alanine dipeptidase | D-Alanyl-D-alanine + H2O => 2 D-Alanine | cytosol | 3.4.13.22 | WP_012169681.1 | -
Murein D,D-endopeptidase (murein5px4p) (periplasm) | H2O + Two disacharide linked murein units, pentapeptide crosslinked tetrapeptide (A2pm->D-ala) (middle of chain) => Two linked disacharide pentapeptide and tetrapeptide murein units (uncrosslinked, middle of chain) | periplasm | - | WP_012172846.1 | -
Murein D,D-endopeptidase (murein4px4px4p) (periplasm) | H2O + Three disacharide linked murein units (tetrapeptide crosslinked tetrapeptide (A2pm->D-ala) & tetrapeptide corsslinked tetrapeptide (A2pm->D-ala)) (middle of chain) => Three disacharide linked murein units (tetrapeptide crosslinked tetrapeptide (A2pm->D-ala), one uncrosslinked tetrapaptide) (middle of chain) | periplasm | - | WP_012172846.1 | -
Murein lytic transglycosylase (murein4px4p4p) (periplasm) | Three disacharide linked murein units (tetrapeptide crosslinked tetrapeptide (A2pm->D-ala), one uncrosslinked tetrapaptide) (middle of chain) => N-Acetyl-D-glucosamine(anhydrous)N-Acetylmuramyl-tetrapeptide + Two disacharide linked murein units, tetrapeptide corsslinked tetrapeptide (A2pm->D-ala) (middle of chain) | periplasm | - | WP_012172350.1 or WP_012173120.1 or WP_043878991.1 or WP_043879881.1 | -
N-Acetyl-D-glucosamine(anhydrous)N-Acetylmuramyl-tetrapeptide amidase (periplasm) | N-Acetyl-D-glucosamine(anhydrous)N-Acetylmuramyl-tetrapeptide + H2O => L-alanine-D-glutamate-meso-2,6-diaminoheptanedioate-D-alanine + N-Acetyl-D-glucosamine(anhydrous)N-Acetylmuramic acid | periplasm | - | WP_081434147.1 | -
Tetrapeptide (LalaDgluMdapDala) transport via ABC system (periplasm) | ATP [cytosol] + H2O [cytosol] + L-alanine-D-glutamate-meso-2,6-diaminoheptanedioate-D-alanine [periplasm] => L-alanine-D-glutamate-meso-2,6-diaminoheptanedioate-D-alanine [cytosol] + ADP [cytosol] + H+ [cytosol] + Phosphate [cytosol] | several | - | (WP_012168664.1 and WP_012170510.1 and WP_043878681.1 and WP_043878714.1 and WP_070097007.1) or (WP_012170510.1 and WP_012170538.1 and WP_012171185.1 and WP_043878681.1 and WP_043879363.1) or (WP_012170510.1 and WP_012170538.1 and WP_043878681.1 and WP_043878714.1 and WP_043879363.1) | -
Tetrapeptide L,D-carboxypeptidase | L-alanine-D-glutamate-meso-2,6-diaminoheptanedioate-D-alanine + H2O => L-alanine-D-glutamate-meso-2,6-diaminoheptanedioate + D-Alanine | cytosol | - | - | -
L-alanyl-gamma-D-glutamyl-meso-diaminopimelate hydrolase | L-alanine-D-glutamate-meso-2,6-diaminoheptanedioate + H2O => Meso-2,6-Diaminoheptanedioate + L-alanine-D-glutamate | cytosol | - | - | -
L-alanyl-gamma-glutamate epimerase | L-alanine-D-glutamate <=> L-alanine-L-glutamate | cytosol | 5.1.1.20 | WP_012170739.1 | -
L-alanyl-gamma-L-glutamate peptidase | L-alanine-L-glutamate + H2O => L-Alanine + L-Glutamate | cytosol | 3.4.13.18 | - | -
UDP-N-acetylmuramate:L-alanyl-gamma-D-glutamyl-meso-diaminopimelate ligase | L-alanine-D-glutamate-meso-2,6-diaminoheptanedioate + ATP + UDP-N-acetylmuramate => ADP + H+ + Phosphate + UDP-N-acetylmuramoyl-L-alanyl-D-gamma-glutamyl-meso-2,6-diaminopimelate | cytosol | - | - | -
GlcNAc-anhMurNAc transport in via proton symport (periplasm) | N-Acetyl-D-glucosamine(anhydrous)N-Acetylmuramic acid [periplasm] + H+ [periplasm] => N-Acetyl-D-glucosamine(anhydrous)N-Acetylmuramic acid [cytosol] + H+ [cytosol] | several | - | WP_043878829.1 | -
N-Acetyl-D-glucosamine(anhydrous)N-Acetylmuramyl beta -1,4-N-acetylglucosaminidase | N-Acetyl-D-glucosamine(anhydrous)N-Acetylmuramic acid + H2O => N-Acetyl-D-glucosamine + 1,6-anhydrous-N-Acetylmuramate | cytosol | - | WP_012170260.1 | -
N-acetylglucosamine kinase | N-Acetyl-D-glucosamine + ATP => N-Acetyl-D-glucosamine 6-phosphate + ADP + H+ | cytosol | 2.7.1.59 | - | -
1,6-anhydrous-N-Acetylmuramate kinase | 1,6-anhydrous-N-Acetylmuramate + ATP + H2O => N-acetylmuramate 6-phosphate + ADP + H+ | cytosol | - | WP_012172141.1 | -
GlcNAc-anhMurNAc tetrapeptide transport in via proton symport (periplasm) | N-Acetyl-D-glucosamine(anhydrous)N-Acetylmuramyl-tetrapeptide [periplasm] + H+ [periplasm] => N-Acetyl-D-glucosamine(anhydrous)N-Acetylmuramyl-tetrapeptide [cytosol] + H+ [cytosol] | several | - | WP_043878829.1 | -
N-Acetyl-D-glucosamine(anhydrous)N-Acetylmuramyl-tetrapeptide amidase | N-Acetyl-D-glucosamine(anhydrous)N-Acetylmuramyl-tetrapeptide + H2O => L-alanine-D-glutamate-meso-2,6-diaminoheptanedioate-D-alanine + N-Acetyl-D-glucosamine(anhydrous)N-Acetylmuramic acid | cytosol | - | WP_081434169.1 | -
N-Acetyl-D-glucosamine(anhydrous)N-Acetylmuramyl-tetrapeptide beta -1,4-N-acetylglucosaminidase | N-Acetyl-D-glucosamine(anhydrous)N-Acetylmuramyl-tetrapeptide + H2O => N-Acetyl-D-glucosamine + 1,6-anhydrous-N-Acetylmuramyl-tetrapeptide | cytosol | - | WP_012170260.1 | -
Anhydrous-N-Acetylmuramyl-tetrapeptide amidase | 1,6-anhydrous-N-Acetylmuramyl-tetrapeptide + H2O => L-alanine-D-glutamate-meso-2,6-diaminoheptanedioate-D-alanine + 1,6-anhydrous-N-Acetylmuramate | cytosol | - | WP_081434169.1 | -
Murein D,D-endopeptidase (murein4px4p) (periplasm) | H2O + Two disacharide linked murein units, tetrapeptide corsslinked tetrapeptide (A2pm->D-ala) (middle of chain) => Two linked disacharide tetrapeptide murein units (uncrosslinked, middle of chain) | periplasm | - | WP_012172846.1 | -
Murein lytic transglycosylase (murein4p4p) (periplasm) | Two linked disacharide tetrapeptide murein units (uncrosslinked, middle of chain) => 2 N-Acetyl-D-glucosamine(anhydrous)N-Acetylmuramyl-tetrapeptide | periplasm | - | WP_012172350.1 or WP_012173120.1 or WP_043878991.1 or WP_043879881.1 | -
Murein L,D-endopeptidase (murein3px3p) (periplasm) | H2O + Two disacharide linked murein units, tripeptide crosslinked tripeptide (A2pm->A2pm) (middle of chain) => Two linked disacharide tripeptide murein units (uncrosslinked, middle of chain) | periplasm | - | WP_012172240.1 or WP_012172243.1 or WP_043879703.1 or WP_043879723.1 or WP_043880178.1 or WP_043880613.1 | -
Murein lytic transglycosylase (murein3p3p) (periplasm) | Two linked disacharide tripeptide murein units (uncrosslinked, middle of chain) => 2 N-Acetyl-D-glucosamine(anhydrous)N-Acetylmuramyl-tripeptide | periplasm | - | WP_012172350.1 or WP_012173120.1 or WP_043878991.1 or WP_043879881.1 | -
N-Acetyl-D-glucosamine(anhydrous)N-Acetylmuramyl-tripeptide amidase (periplasm) | N-Acetyl-D-glucosamine(anhydrous)N-Acetylmuramyl-tripeptide + H2O => L-alanine-D-glutamate-meso-2,6-diaminoheptanedioate + N-Acetyl-D-glucosamine(anhydrous)N-Acetylmuramic acid | periplasm | - | WP_081434147.1 | -
Tripeptide (LalaDgluMdap) transport via ABC system (periplasm) | ATP [cytosol] + H2O [cytosol] + L-alanine-D-glutamate-meso-2,6-diaminoheptanedioate [periplasm] => L-alanine-D-glutamate-meso-2,6-diaminoheptanedioate [cytosol] + ADP [cytosol] + H+ [cytosol] + Phosphate [cytosol] | several | - | (WP_012168664.1 and WP_012170510.1 and WP_012170538.1 and WP_012171185.1 and WP_081433946.1) or (WP_012168664.1 and WP_012170510.1 and WP_043878714.1 and WP_070097007.1 and WP_081434113.1) or (WP_012170510.1 and WP_012170538.1 and WP_012171185.1 and WP_043879363.1 and WP_081433946.1) or (WP_012170510.1 and WP_012171185.1 and WP_043879363.1 and WP_070097007.1 and WP_081433946.1) | -
GlcNAc-anhMurNAc tripeptide transport in via proton symport (periplasm) | N-Acetyl-D-glucosamine(anhydrous)N-Acetylmuramyl-tripeptide [periplasm] + H+ [periplasm] => N-Acetyl-D-glucosamine(anhydrous)N-Acetylmuramyl-tripeptide [cytosol] + H+ [cytosol] | several | - | WP_043878829.1 | -
N-Acetyl-D-glucosamine(anhydrous)N-Acetylmuramyl-tripeptide amidase | N-Acetyl-D-glucosamine(anhydrous)N-Acetylmuramyl-tripeptide + H2O => L-alanine-D-glutamate-meso-2,6-diaminoheptanedioate + N-Acetyl-D-glucosamine(anhydrous)N-Acetylmuramic acid | cytosol | - | WP_081434169.1 | -
N-Acetyl-D-glucosamine(anhydrous)N-Acetylmuramyl-tripeptide beta -1,4-N-acetylglucosaminidase | N-Acetyl-D-glucosamine(anhydrous)N-Acetylmuramyl-tripeptide + H2O => N-Acetyl-D-glucosamine + 1,6-anhydrous-N-Acetylmuramyl-tripeptide | cytosol | - | WP_012170260.1 | -
Anhydrous-N-Acetylmuramyl-tripeptide amidase | 1,6-anhydrous-N-Acetylmuramyl-tripeptide + H2O => L-alanine-D-glutamate-meso-2,6-diaminoheptanedioate + 1,6-anhydrous-N-Acetylmuramate | cytosol | - | WP_081434169.1 | -
Murein L,D-endopeptidase (murein5px3p) (periplasm) | H2O + Two disacharide linked murein units, pentapeptide corsslinked tripeptide (A2pm->A2pm) (middle of chain) => Two linked disacharide pentapeptide and tripeptide murein units (uncrosslinked, middle of chain) | periplasm | - | WP_012172240.1 or WP_012172243.1 or WP_043879703.1 or WP_043879723.1 or WP_043880178.1 or WP_043880613.1 | -
Murein lytic transglycosylase (murein4p3p) (periplasm) | Two linked disacharide tetrapeptide and tripeptide murein units (uncrosslinked, middle of chain) => N-Acetyl-D-glucosamine(anhydrous)N-Acetylmuramyl-tripeptide + N-Acetyl-D-glucosamine(anhydrous)N-Acetylmuramyl-tetrapeptide | periplasm | - | WP_012172350.1 or WP_012173120.1 or WP_043878991.1 or WP_043879881.1 | -

Subsystem: Murein Recycling